# Protein biosynthesis > ribosome biogenesis > rRNA biosynthesis > post-transcriptional rRNA modification > methylation > C/D small nucleolar ribonucleoprotein (snoRNP) rRNA methylation complex > snoRNP scaffold component Nop58

Organism: Panicum hallii
Source: MapMan bin assignment (PLAZA 5.0)

Genes assigned to this bin (3):
- Pahal.9G466000
- Pahal.9G466800
- Pahal.9G466700

Identifier: 17.1.1.2.1.5.3
Parent bin: Protein biosynthesis > ribosome biogenesis > rRNA biosynthesis > post-transcriptional rRNA modification > methylation > C/D small nucleolar ribonucleoprotein (snoRNP) rRNA methylation complex
